Protein kinase C complex

Organism: Rattus norvegicus

Subunits
Protein kinase C alpha type (Prkca, UniProt P05696), EC 2.7.11.13. Calcium-activated, phospholipid- and diacylglycerol (DAG)-dependent serine/threonine-protein kinase that is involved in positive and negative regulation of cell proliferation, apoptosis, differentiation, migration and adhesion, cardiac hypertrophy, angiogenesis, platelet function and inflammation, by directly phosphorylating targets such as RAF1, BCL2, CSPG4, TNNT2/CTNT, or activating signaling cascades involving MAPK1/3 (ERK1/2) and RAP1GAP. Depending on the cell type, is involved in cell proliferation and cell growth arrest by positive and negative regulation of the cell cycle. Can promote cell growth by phosphorylating and activating RAF1, which mediates the activation of the MAPK/ERK signaling cascade, and/or by up-regulating CDKN1A, which facilitates active cyclin-dependent kinase (CDK) complex formation. In cells stimulated by the phorbol ester PMA, can trigger a cell cycle arrest program which is associated with the accumulation of the hyper-phosphorylated growth-suppressive form of RB1 and induction of the CDK inhibitors CDKN1A and CDKN1B. Depending on the cell type, exhibits anti-apoptotic function and protects cells from apoptosis by suppressing the p53/TP53-mediated activation of IGFBP3, or mediates anti-apoptotic action by phosphorylating BCL2. During macrophage differentiation induced by macrophage colony-stimulating factor (CSF1), is translocated to the nucleus and is associated with macrophage development. After wounding, translocates from focal contacts to lamellipodia and participates in the modulation of desmosomal adhesion. Plays a role in cell motility by phosphorylating CSPG4, which induces association of CSPG4 with extensive lamellipodia at the cell periphery and polarization of the cell accompanied by increases in cell motility. During chemokine-induced CD4(+) T cell migration, phosphorylates CDC42-guanine exchange factor DOCK8 resulting in its dissociation from LRCH1 and the activation of GTPase CDC42 (By similarity). Negatively regulates myocardial contractility and positively regulates angiogenesis, platelet aggregation and thrombus formation in arteries. Mediates hypertrophic growth of neonatal cardiomyocytes, in part through a MAPK1/3 (ERK1/2)-dependent signaling pathway, and upon PMA treatment, is required to induce cardiomyocyte hypertrophy up to heart failure and death, by increasing protein synthesis, protein-DNA ratio and cell surface area. Regulates cardiomyocyte function by phosphorylating cardiac troponin T (TNNT2/CTNT), which induces significant reduction in actomyosin ATPase activity, myofilament calcium sensitivity and myocardial contractility. In angiogenesis, is required for full endothelial cell migration, adhesion to vitronectin (VTN), and vascular endothelial growth factor A (VEGFA)-dependent regulation of kinase activation and vascular tube formation. Involved in the stabilization of VEGFA mRNA at post-transcriptional level and mediates VEGFA-induced cell proliferation. In the regulation of calcium-induced platelet aggregation, mediates signals from the CD36/GP4 receptor for granule release, and activates the integrin heterodimer ITGA2B-ITGB3 through the RAP1GAP pathway for adhesion. During response to lipopolysaccharides (LPS), may regulate selective LPS-induced macrophage functions involved in host defense and inflammation. But in some inflammatory responses, may negatively regulate NF-kappa-B-induced genes, through IL1A-dependent induction of NF-kappa-B inhibitor alpha (NFKBIA/IKBA). Upon stimulation with 12-O-tetradecanoylphorbol-13-acetate (TPA), phosphorylates EIF4G1, which modulates EIF4G1 binding to MKNK1 and may be involved in the regulation of EIF4E phosphorylation. Phosphorylates KIT, leading to inhibition of KIT activity. Phosphorylates ATF2 which promotes cooperation between ATF2 and JUN, activating transcription.
Protein kinase C beta type (Prkcb, UniProt P68403), EC 2.7.11.13. Calcium-activated, phospholipid- and diacylglycerol (DAG)-dependent serine/threonine-protein kinase involved in various cellular processes such as regulation of the B-cell receptor (BCR) signalosome, oxidative stress-induced apoptosis, androgen receptor-dependent transcription regulation, insulin signaling and endothelial cells proliferation. Plays a key role in B-cell activation by regulating BCR-induced NF-kappa-B activation. Mediates the activation of the canonical NF-kappa-B pathway (NFKB1) by direct phosphorylation of CARD11/CARMA1 at 'Ser-559', 'Ser-644' and 'Ser-652'. Phosphorylation induces CARD11/CARMA1 association with lipid rafts and recruitment of the BCL10-MALT1 complex as well as MAP3K7/TAK1, which then activates IKK complex, resulting in nuclear translocation and activation of NFKB1. Plays a direct role in the negative feedback regulation of the BCR signaling, by down-modulating BTK function via direct phosphorylation of BTK at 'Ser-180', which results in the alteration of BTK plasma membrane localization and in turn inhibition of BTK activity. Involved in apoptosis following oxidative damage: in case of oxidative conditions, specifically phosphorylates 'Ser-36' of isoform p66Shc of SHC1, leading to mitochondrial accumulation of p66Shc, where p66Shc acts as a reactive oxygen species producer. Acts as a coactivator of androgen receptor (ANDR)-dependent transcription, by being recruited to ANDR target genes and specifically mediating phosphorylation of 'Thr-6' of histone H3 (H3T6ph), a specific tag for epigenetic transcriptional activation that prevents demethylation of histone H3 'Lys-4' (H3K4me) by LSD1/KDM1A. In insulin signaling, may function downstream of IRS1 in muscle cells and mediate insulin-dependent DNA synthesis through the RAF1-MAPK/ERK signaling cascade. May participate in the regulation of glucose transport in adipocytes by negatively modulating the insulin-stimulated translocation of the glucose transporter SLC2A4/GLUT4. Under high glucose in pancreatic beta-cells, is probably involved in the inhibition of the insulin gene transcription, via regulation of MYC expression. In endothelial cells, activation of PRKCB induces increased phosphorylation of RB1, increased VEGFA-induced cell proliferation, and inhibits PI3K/AKT-dependent nitric oxide synthase (NOS3/eNOS) regulation by insulin, which causes endothelial dysfunction. Also involved in triglyceride homeostasis (By similarity). Phosphorylates ATF2 which promotes cooperation between ATF2 and JUN, activating transcription.

Regulation
Protein kinase C complex activates (+) Protein kinase C complex
Protein kinase C complex activates (+) NFKBIA, NFKB1, RELA complex
Protein kinase C complex activates (+) Nuclear factor NF-kappa-B p105 subunit with GDP and P
1,2-diacylglycerol activates (+) Protein kinase C complex
Protein kinase C complex activates (+) ETS domain-containing protein Elk_1
DG activates (+) Protein kinase C complex
Voltage-dependent L-type calcium channel activates (+) Protein kinase C complex
Protein kinase C complex activates (+) Voltage-depenent L-type calcium channel
Protein kinase C complex activates (+) [RAF proto-oncogene serine/threonine-protein kinase:Phosphate]
Diacylglycerol activates (+) [Protein kinase C complex:Calcium]
[Protein kinase C complex:Calcium] activates (+) NFKB1,NFKBIA,RELA,Ub Complex with Phosphate
Diacylglycerol activates (+) Protein kinase C complex
Calcium activates (+) Protein kinase C complex
Protein kinase C complex activates (+) ETS domain-containing protein Elk-1